Organism: Halalkalibaculum roseum. Proteins placed by automatic annotation (unreviewed entries).

Member: tRNA-guanosine(34) preQ1 transglycosylase (EC 2.4.2.29). Genes: tgt (G3570_15700, A0A6M1TD43)
  7-aminomethyl-7-carbaguanine + guanosine(34) in tRNA = 7-aminomethyl-7-carbaguanosine(34) in tRNA + guanine [RHEA:24104]
Member: S-adenosylmethionine:tRNA ribosyltransferase-isomerase (EC 2.4.99.17). Genes: queA (G3570_15925, A0A6M1T1Z0), queA (G3570_00800, A0A6M1T458)
  7-aminomethyl-7-carbaguanosine(34) in tRNA + S-adenosyl-L-methionine = epoxyqueuosine(34) in tRNA + adenine + L-methionine + 2 H(+) [RHEA:32155]
Member: epoxyqueuosine reductase (EC 1.17.99.6). Genes: queG (G3570_07615, A0A6M1T3C5)
  epoxyqueuosine(34) in tRNA + AH2 = queuosine(34) in tRNA + A + H2O [RHEA:32159]

Pathway: tRNA-queuosine biosynthesis (trna modification) in Halalkalibaculum roseum.
